Mevalonate pathway

Organism: Phyllostachys edulis
Source: Plant Reactome R-PED-1119615; GO: isoprenoid biosynthetic process (GO:0008299)

Inferred computationally, by protein orthology, from the curated rice pathway; names of forms and residue numbers follow that pathway's proteins.

Part of: Secondary metabolism

Steps, following the curated links (steps without a link are placed after those that make their inputs):

Step 1: Acetyl-CoA C-acetyltransferase
Reaction: 2 Ac-CoA → ACA-CoA + CoA-SH
Location: cytosol
Catalysed by: Homologues of acetyl-CoA acetyltransferase (LOC_OS09G07830.1), acetyl-CoA C-acetyltransferase activity (EC 2.3.1.9)
Where:
  Ac-CoA = acetyl-CoA(4-)
  ACA-CoA = acetoacetyl-CoA(4-)
  CoA-SH = coenzyme A(4-)
  Homologues of acetyl-CoA acetyltransferase (LOC_OS09G07830.1) = any of PH01001988G0120, PH01000260G1200
Next: step 2

Step 2: Hydroxymethylglutaryl-CoA synthase
Reaction: ACA-CoA + Ac-CoA + H2O → bHMG-CoA + CoA-SH
Location: cytosol
Catalysed by: Homologues of hydroxymethylglutaryl-CoA synthase (LOC_OS08G43170.1), hydroxymethylglutaryl-CoA synthase activity (EC 2.3.3.10)
Where:
  bHMG-CoA = (3S)-3-hydroxy-3-methylglutaryl-CoA(5-)
  Homologues of hydroxymethylglutaryl-CoA synthase (LOC_OS08G43170.1) = any of PH01000143G1390, PH01001302G0500, PH01000017G0740
Next: step 3

Step 3: Hydroxymethylglutaryl-CoA reductase (NADPH)
Reaction: bHMG-CoA + 2 NADPH → CoA-SH + 2 NADP+ + (R)-mevalonate
Location: cytosol
Catalysed by: Homologues of 3-hydroxy-3-methylglutaryl-coenzyme A reductase (LOC_OS08G40180.1), hydroxymethylglutaryl-CoA reductase (NADPH) activity (EC 1.1.1.34)
Where:
  (R)-mevalonate = mevalonic acid
  Homologues of 3-hydroxy-3-methylglutaryl-coenzyme A reductase (LOC_OS08G40180.1) = any of PH01000915G0510, PH01001573G0550, PH01002426G0040, PH01000062G1050
Next: step 4

Step 4: mevalonate kinase
Reaction: (R)-mevalonate + ATP → MVA5P + ADP
Location: cytosol
Catalysed by: PH01001032G0130, mevalonate kinase activity (EC 2.7.1.36)
Where:
  MVA5P = (R)-5-phosphonatomevalonate(3-)

Step 5: diphosphomevalonate decarboxylase
Reaction: MVA5PP + ATP → Pi + CO2 + ADP + IPPP
Location: cytosol
Catalysed by: PH01000144G1250, diphosphomevalonate decarboxylase activity (EC 4.1.1.33)
Where:
  MVA5PP = (R)-5-diphosphonatomevalonate(4-)
  IPPP = isopentenyl diphosphate(3-)
Leads on, in another pathway, to: Isopentenyl-diphosphate delta-isomerase (in Methylerythritol phosphate pathway)

Step 6: isopentenyl-diphosphate delta-isomerase
Reaction: IPPP → DMAPP
Location: plastid stroma
Catalysed by: Homologues of hydrolase (LOC_OS07G36190.1), isopentenyl-diphosphate delta-isomerase activity (EC 5.3.3.2)
Where:
  DMAPP = prenyl diphosphate
  Homologues of hydrolase (LOC_OS07G36190.1) = any of PH01000964G0280, PH01002277G0190, PH01002417G0120, PH01000656G0760
Follows, from another pathway: 1-hydroxy-2-methyl-2-(E)-butenyl 4-diphosphate+NAD(P)H+H+->delta3-isopentenyl-PP+NAD(P)++H2O (in Methylerythritol phosphate pathway)

Participating genes (15): PH01000017G0740, PH01000062G1050, PH01000143G1390, PH01000144G1250, PH01000260G1200, PH01000656G0760, PH01000915G0510, PH01000964G0280, PH01001032G0130, PH01001302G0500, PH01001573G0550, PH01001988G0120, PH01002277G0190, PH01002417G0120, PH01002426G0040